Pathway: Glycerolipid metabolism - Pseudomonas shahriarae
KEGG pathway pshh00561
Organism: Pseudomonas shahriarae (Prokaryotes > Bacteria > other Gammaproteobacteria > Pseudomonas)
Derived from the reference map by orthology, which does not show that the pathway is active here.
Class: Metabolism > Lipid metabolism

Acylglycerol degradation (module M00098, partly present)
1. Triacylglycerol => 1,2-Diacyl-sn-glycerol. Triacylglycerol + H2O <=> 1,2-Diacyl-sn-glycerol + Fatty acid (R02250, EC 3.1.1.3). Catalysed by triacylglycerol lipase: HU773_003555.
2. 1,2-Diacyl-sn-glycerol => 1-Acylglycerol. 1,2-Diacyl-sn-glycerol + H2O <=> 1-Acylglycerol + Fatty acid (R02687, EC 3.1.1.3). Catalysed by triacylglycerol lipase: HU773_003555.
3. 1-Acylglycerol => Glycerol. Reaction R01351. No gene is listed for this step.

Further reactions
sn-Glycerol 3-phosphate => 1-Acyl-sn-glycerol 3-phosphate. sn-Glycerol 3-phosphate + Acyl-CoA <=> 1-Acyl-sn-glycerol 3-phosphate + CoA (R00851, EC 2.3.1.15). Catalysed by glycerol-3-phosphate O-acyltransferase: plsB (HU773_006620).
1-Acyl-sn-glycerol 3-phosphate => Phosphatidate. Phosphatidate + CoA <=> 1-Acyl-sn-glycerol 3-phosphate + Acyl-CoA (R02241, EC 2.3.1.51). Catalysed by 1-acyl-sn-glycerol-3-phosphate acyltransferase: HU773_001010, HU773_020235.
Glycerol => sn-Glycerol 3-phosphate. ATP + Glycerol <=> ADP + sn-Glycerol 3-phosphate (R00847, EC 2.7.1.30). Catalysed by glycerol kinase: HU773_012645, glpK (HU773_022285).
Acyl phosphate + sn-Glycerol 3-phosphate => 1-Acyl-sn-glycerol 3-phosphate. Acyl phosphate + sn-Glycerol 3-phosphate <=> 1-Acyl-sn-glycerol 3-phosphate + Orthophosphate (R12241, EC 2.3.1.275). Catalysed by acyl phosphate:glycerol-3-phosphate acyltransferase: plsY (HU773_025500).
1,2-Diacyl-sn-glycerol => Phosphatidate. ATP + 1,2-Diacyl-sn-glycerol <=> ADP + Phosphatidate (R02240, EC 2.7.1.107). Catalysed by diacylglycerol kinase (ATP): HU773_022020.
Glycerone => Glycerone phosphate. Phosphoenolpyruvate + Glycerone <=> Pyruvate + Glycerone phosphate (R01012, EC 2.7.1.121). Catalysed by phosphoenolpyruvate---glycerone phosphotransferase subunit DhaK: HU773_016010; phosphoenolpyruvate---glycerone phosphotransferase subunit DhaL: dhaL (HU773_016015).
D-Glyceraldehyde <=> D-Glycerate. D-Glyceraldehyde + NAD+ + H2O <=> D-Glycerate + NADH + H+ (R01752, EC 1.2.1.3). Catalysed by aldehyde dehydrogenase (NAD+): HU773_010690, HU773_013620.
D-Glycerate => 2-Phospho-D-glycerate. D-Glycerate + ATP <=> 2-Phospho-D-glycerate + ADP (R08572, EC 2.7.1.165). Catalysed by glycerate 2-kinase: HU773_013020; glycerate 2-kinase: HU773_008715.
Glycerol <=> D-Glyceraldehyde. Glycerol + NADP+ <=> D-Glyceraldehyde + NADPH + H+ (R01041, EC 1.1.1.2). Catalysed by alcohol dehydrogenase (NADP+): HU773_011295, HU773_020355.
Acyl-[acyl-carrier protein] => Acyl phosphate. Acyl-[acyl-carrier protein] + Orthophosphate <=> Acyl phosphate + Acyl-carrier protein (R12240, EC 2.3.1.274). Catalysed by phosphate acyltransferase: plsX (HU773_020455).
